Organism: Liquorilactobacillus oeni DSM 19972. Proteins placed by automatic annotation (unreviewed entries).

Sub-pathway: formate from pyruvate
Step 1 of 1: formate C-acetyltransferase (EC 2.3.1.54). Genes: FD46_GL001724 (A0A0R1M8W5)
  formate + acetyl-CoA = pyruvate + CoA [RHEA:11844]

Pathway: pyruvate fermentation (fermentation) in Liquorilactobacillus oeni DSM 19972.
